Multi-process regulation > TOR (Target Of Rapamycin) signalling > TORC complex > regulatory component LST8
Amborella trichopoda, MapMan bin assignment (PLAZA 5.0)

Identifier: 27.10.1.3
Parent bin: Multi-process regulation > TOR (Target Of Rapamycin) signalling > TORC complex

Genes assigned to this bin (1):
- ATR0559G151
